MapMan bin: Cellular respiration > glycolysis > cytosolic glycolysis > phosphofructokinase activities > pyrophosphate-dependent phosphofructokinase
Species: Oryza sativa Japonica Group
Database: MapMan bin assignment (MapMan store resource 541)
Identifier: 2.1.1.1.2
Parent bin: Cellular respiration > glycolysis > cytosolic glycolysis > phosphofructokinase activities

Genes assigned to this bin (5):
- LOC4330512 (pyrophosphate--fructose 6-phosphate 1-phosphotransferase subunit alpha)
- LOC4340643 (pyrophosphate--fructose 6-phosphate 1-phosphotransferase subunit beta)
- LOC4340909 (pyrophosphate--fructose 6-phosphate 1-phosphotransferase subunit alpha)
- LOC4345338 (pyrophosphate--fructose 6-phosphate 1-phosphotransferase subunit alpha)
- LOC9271821 (pyrophosphate--fructose 6-phosphate 1-phosphotransferase subunit alpha)
